Translation factors in Caproiciproducens NJN-50

Genome GCF_004103755.1 (Clostridia); 11 of 21 orthologous groups present.

- TufA, Translation elongation factor EF-Tu, a GTPase (COG0050): EQM14_RS07560 (WP_128742373.1, 400 aa)
- Pth, Peptidyl-tRNA hydrolase (COG0193; EC 3.1.1.29): EQM14_RS15175 (WP_128744005.1, 204 aa)
- PrfA, Protein chain release factor RF1 (COG0216): EQM14_RS06800 (WP_128742241.1, 363 aa)
- Efp, Translation elongation factor P (EF-P)/translation initiation factor 5A (eIF-5A) (COG0231): EQM14_RS09780 (WP_128742754.1, 185 aa)
- Tsf, Translation elongation factor EF-Ts (COG0264): EQM14_RS05190 (WP_128741956.1, 181 aa), EQM14_RS05850 (WP_128742075.1, 304 aa)
- InfC, Translation initiation factor IF-3 (COG0290): EQM14_RS08310 (WP_243112473.1, 179 aa)
- InfA, Translation initiation factor IF-1 (COG0361): EQM14_RS14220 (WP_066650266.1, 72 aa)
- FusA, Translation elongation factor EF-G, a GTPase (COG0480): EQM14_RS00325 (WP_128741084.1, 690 aa), EQM14_RS07555 (WP_128742372.1, 693 aa)
- InfB, Translation initiation factor IF-2, a GTPase (COG0532): EQM14_RS15925 (WP_128744142.1, 856 aa)
- PrfB, Protein chain release factor PrfB (COG1186): EQM14_RS11695 (WP_128743206.1, 375 aa)
- PrfC, Peptide chain release factor RF-3 (COG4108): EQM14_RS13960 (WP_128743790.1, 536 aa)
Not found in this genome: SUI1 (COG0023), SUI2 (COG1093), GCD2 (COG1184), eRF1 (COG1503), GCD7 (COG1601), TIF6 (COG1976), EFB1 (COG2092), SelB (COG3276), TEF1 (COG5256), GCD11 (COG5257)
